# Leisingera sp. M658

Carbohydrate-active enzymes of this genome, by CAZy family (locus or protein name [GenBank protein]).
Taxonomy ID: 2867015
Lineage: cellular organisms; Bacteria; Pseudomonadati; Pseudomonadota; Alphaproteobacteria; Rhodobacterales; Roseobacteraceae; Leisingera; unclassified Leisingera
Glycoside Hydrolases (GH) in 19 proteins; GlycosylTransferases (GT) in 41 proteins; Carbohydrate Esterases (CE) in 2 proteins; Carbohydrate-Binding Modules (CBM) in 4 proteins

GH3
  K3724_07680 (NagZ) [UWQ76303.1]
GH23
  K3724_08745 [UWQ76499.1]
  K3724_10820 [UWQ73083.1]
  K3724_02155 [UWQ75298.1]
  K3724_14960 [UWQ73837.1]
  K3724_23045 [UWQ77409.1]
  K3724_23020 [UWQ77405.1]
GH25
  K3724_03120 [UWQ75473.1]
GH102
  K3724_20265 [UWQ74766.1]
GH103
  K3724_12340 [UWQ73355.1]
  K3724_00785 [UWQ75043.1]
  K3724_20885 [UWQ74877.1]
  K3724_08675 [UWQ76486.1]
GH108
  K3724_22665 (fragment) [UWQ77400.1]
  K3724_09255 [UWQ76592.1]
GH186
  K3724_11240 [UWQ73161.1]
GHnc
  K3724_19380 [UWQ74607.1]
  K3724_23350 [UWQ77503.1]
  K3724_17125 [UWQ74214.1]
GT1
  K3724_02410 [UWQ75348.1]
  K3724_02430 [UWQ75352.1]
GT2
  K3724_11245 (MdoH) [UWQ73162.1]
  K3724_15335 [UWQ73909.1]
  K3724_14705 [UWQ73787.1]
  K3724_06340 [UWQ76053.1]
  K3724_15355 [UWQ73911.1]
  K3724_00075 [UWQ74931.1]
  K3724_15380 [UWQ73916.1]
  K3724_15685 (fragment) [UWQ73969.1]
  K3724_02300 [UWQ75326.1]
GT4
  K3724_23395 [UWQ77546.1]
  K3724_02420 [UWQ75350.1]
  K3724_13165 [UWQ76983.1]
  K3724_02425 [UWQ75351.1]
  K3724_15385 [UWQ73917.1]
GT4+GT4
  K3724_23420 (fragment) [UWQ77551.1]
GT14
  K3724_19860 [UWQ74689.1]
  K3724_01890 [UWQ75249.1]
GT19
  K3724_10720 (LpxB) [UWQ76868.1]
GT25
  K3724_03680 [UWQ75579.1]
GT26
  K3724_15340 [UWQ76996.1]
GT28
  K3724_13440 [UWQ73554.1]
GT30
  K3724_13160 [UWQ73504.1]
  K3724_19535 [UWQ74637.1]
GT32
  K3724_01700 [UWQ75214.1]
  K3724_14635 [UWQ73776.1]
GT41
  K3724_01085 [UWQ75101.1]
  K3724_09125 (fragment) [UWQ76950.1]
GT51
  K3724_19090 (PbpC) [UWQ74553.1]
  K3724_01950 [UWQ75260.1]
  K3724_20480 (MtgA) [UWQ74803.1]
  K3724_12410 [UWQ73366.1]
GT107+GT107
  K3724_14090 [UWQ73675.1]
GT119
  K3724_17150 (RodA) [UWQ74219.1]
  K3724_13445 (FtsW) [UWQ73555.1]
GTnc
  K3724_12700 [UWQ73415.1]
  K3724_14640 [UWQ73777.1]
  K3724_00845 [UWQ75055.1]
  K3724_19865 [UWQ77040.1]
  K3724_19870 [UWQ74690.1]
CE4
  K3724_22280 (PuuE) [UWQ77224.1]
CE11
  K3724_13395 (LpxC) [UWQ73545.1]
CBM50
  K3724_15215 [UWQ73886.1]
  K3724_15210 [UWQ73885.1]
  K3724_12825 [UWQ73439.1]
  K3724_08465 [UWQ76445.1]